FAD biosynthesis in Allokutzneria albata

Class: Cofactor biosynthesis. Proteins placed by automatic annotation (unreviewed entries).

Sub-pathway: FAD from FMN
Step 1 of 1: FAD synthase (EC 2.7.7.2); riboflavin kinase (EC 2.7.1.26). Genes: SAMN04489726_4026 (A0A1G9X7D7)
  FMN + ATP + H(+) = FAD + diphosphate [RHEA:17237]
  riboflavin + ATP = FMN + ADP + H(+) [RHEA:14357]
